MapMan bin: Protein homeostasis > ubiquitin-proteasome system > 26S proteasome > 19S regulatory particle > ATPase components > regulatory component RPT3
Species: Hordeum vulgare
Database: MapMan bin assignment (PLAZA 5.0)
Identifier: 19.2.5.2.1.3
Parent bin: Protein homeostasis > ubiquitin-proteasome system > 26S proteasome > 19S regulatory particle > ATPase components

Genes assigned to this bin (3):
- Horvu_MOREX_2H01G089000
- Horvu_MOREX_2H01G663000
- Horvu_MOREX_3H01G401500
